Organism: Pseudomonas abietaniphila. Proteins placed by automatic annotation (unreviewed entries).

Sub-pathway: acetyl-CoA from acetate
Step 1 of 2: acetate kinase (EC 2.7.2.1). Genes: ackA (SAMN05216605_102520, A0A1G7VJP1), ackA (SAMN05216605_10995, A0A1G8GD29)
  acetate + ATP = acetyl phosphate + ADP [RHEA:11352]
Step 2 of 2: phosphate acetyltransferase (EC 2.3.1.8). Genes: SAMN05216605_10890 (A0A1G8F463)
  acetyl-CoA + phosphate = acetyl phosphate + CoA [RHEA:19521]

Pathway: acetyl-CoA biosynthesis (metabolic intermediate biosynthesis) in Pseudomonas abietaniphila.
